Pathway: Pyrimidine metabolism - Methanocaldococcus jannaschii
KEGG pathway mja00240
Organism: Methanocaldococcus jannaschii (Prokaryotes > Archaea > Methanobacteriota > Methanocaldococcus)
Derived from the reference map by orthology, which does not show that the pathway is active here.
Class: Metabolism > Nucleotide metabolism

De novo pyrimidine biosynthesis, glutamine (+ PRPP) => UMP (module M00051, complete in this genome):
Step 1: L-Glutamine => Carbamoyl phosphate. 2 ATP + L-Glutamine + HCO3- + H2O <=> 2 ADP + Orthophosphate + L-Glutamate + Carbamoyl phosphate (R00575, EC 6.3.5.5). Catalysed by carbamoyl-phosphate synthase large subunit: MJ_1378, MJ_1381; carbamoyl-phosphate synthase small subunit: MJ_1019.
Step 2: Carbamoyl phosphate => N-Carbamoyl-L-aspartate. Carbamoyl phosphate + L-Aspartate <=> Orthophosphate + N-Carbamoyl-L-aspartate (R01397, EC 2.1.3.2). Catalysed by aspartate carbamoyltransferase catalytic subunit: MJ_1581; aspartate carbamoyltransferase regulatory subunit: MJ_1406.
Step 3: N-Carbamoyl-L-aspartate <=> (S)-Dihydroorotate. (S)-Dihydroorotate + H2O <=> N-Carbamoyl-L-aspartate (R01993, EC 3.5.2.3). Catalysed by dihydroorotase: MJ_1490.
Step 4: (S)-Dihydroorotate <=> Orotate. (S)-Dihydroorotate + NAD+ <=> Orotate + H+ + NADH (R01869, EC 1.3.1.14). Catalysed by dihydroorotate dehydrogenase electron transfer subunit: MJ_1446; dihydroorotate dehydrogenase (NAD+) catalytic subunit: MJ_0654.
Step 5: Orotate + 5-Phospho-alpha-D-ribose 1-diphosphate <=> Orotidine 5'-phosphate. Orotidine 5'-phosphate + Diphosphate <=> Orotate + 5-Phospho-alpha-D-ribose 1-diphosphate (R01870, EC 2.4.2.10). Catalysed by orotate phosphoribosyltransferase: MJ_1109.
Step 6: Orotidine 5'-phosphate => UMP. Orotidine 5'-phosphate <=> UMP + CO2 (R00965, EC 4.1.1.23). Catalysed by orotidine-5'-phosphate decarboxylase: MJ_0252.

Pyrimidine ribonucleotide biosynthesis, UMP => UDP/UTP,CDP/CTP (module M00052, complete in this genome):
Step 1: UMP <=> UDP. ATP + UMP <=> ADP + UDP (R00158, EC 2.7.4.22). Catalysed by uridylate kinase: MJ_1259.
Step 2: UDP <=> UTP. ATP + UDP <=> ADP + UTP (R00156, EC 2.7.4.6). Catalysed by nucleoside-diphosphate kinase: MJ_1265.
Step 3: UTP => CTP. ATP + UTP + Ammonia <=> ADP + Orthophosphate + CTP (R00571, EC 6.3.4.2). Catalysed by CTP synthase: MJ_1174. Alternatively: ATP + UTP + L-Glutamine + H2O <=> ADP + Orthophosphate + CTP + L-Glutamate (R00573, EC 6.3.4.2). Catalysed by CTP synthase: MJ_1174.
Step 4: CTP <=> CDP. ATP + CDP <=> ADP + CTP (R00570, EC 2.7.4.6). Catalysed by nucleoside-diphosphate kinase: MJ_1265.

Pyrimidine deoxyribonucleotide biosynthesis, UDP => dTTP (module M00938, partly present):
Step 1: UDP => dUDP. Reaction R02018. No gene is listed for this step.
Step 2: dUDP <=> dUTP. ATP + dUDP <=> ADP + dUTP (R02331, EC 2.7.4.6). Catalysed by nucleoside-diphosphate kinase: MJ_1265.
Step 3: dUTP => dUMP. dUTP + H2O <=> dUMP + Diphosphate (R02100, EC 3.6.1.23). Catalysed by dUTP diphosphatase: MJ_1102.
Step 4: dUMP => dTMP. dUMP + 5,10-Methylenetetrahydrofolate <=> Dihydrofolate + dTMP (R02101, EC 2.1.1.45). Catalysed by thymidylate synthase: MJ_0511.
Step 5: dTMP => dTDP. ATP + dTMP <=> ADP + dTDP (R02094, EC 2.7.4.9). Catalysed by dTMP kinase: MJ_0293.
Step 6: dTDP <=> dTTP. ATP + dTDP <=> ADP + dTTP (R02093, EC 2.7.4.6). Catalysed by nucleoside-diphosphate kinase: MJ_1265.

Further reactions:
* UMP => Uridine. UMP + H2O <=> Uridine + Orthophosphate (R00963, EC 3.1.3.5). Catalysed by 5'/3'-nucleotidase: MJ_0559.
* UMP => Uracil. UMP + Orthophosphate <=> Uracil + D-Ribose 1,5-bisphosphate (R10838, EC 2.4.2.57). Catalysed by AMP phosphorylase: MJ_0667.
* dUMP => dUDP. ATP + dUMP <=> ADP + dUDP (R02098, EC 2.7.4.9). Catalysed by dTMP kinase: MJ_0293.
* dUMP => Deoxyuridine. dUMP + H2O <=> Deoxyuridine + Orthophosphate (R02102, EC 3.1.3.5). Catalysed by 5'/3'-nucleotidase: MJ_0559.
* dTMP => Thymidine. dTMP + H2O <=> Thymidine + Orthophosphate (R01569, EC 3.1.3.5). Catalysed by 5'/3'-nucleotidase: MJ_0559.
* UTP => dUTP. UTP + Formate <=> dUTP + CO2 + H2O (R11635, EC 1.1.98.6). Catalysed by ribonucleoside-triphosphate reductase (formate): MJ_0832.
* Cytidine => CMP. ATP + Cytidine <=> ADP + CMP (R00513, EC 2.7.1.213). Catalysed by nucleoside kinase: MJ_0406.
* CMP => Cytidine. CMP + H2O <=> Cytidine + Orthophosphate (R00511, EC 3.1.3.5). Catalysed by 5'/3'-nucleotidase: MJ_0559.
* CMP <=> CDP. ATP + CMP <=> ADP + CDP (R00512, EC 2.7.4.25). Catalysed by CMP/dCMP kinase: MJ_0656.
* CMP => Cytosine. CMP + Orthophosphate <=> Cytosine + D-Ribose 1,5-bisphosphate (R10837, EC 2.4.2.57). Catalysed by AMP phosphorylase: MJ_0667.
* dCDP <=> dCTP. ATP + dCDP <=> ADP + dCTP (R02326, EC 2.7.4.6). Catalysed by nucleoside-diphosphate kinase: MJ_1265.
* dCMP => Deoxycytidine. dCMP + H2O <=> Deoxycytidine + Orthophosphate (R01664, EC 3.1.3.5). Catalysed by 5'/3'-nucleotidase: MJ_0559.
* dCMP <=> dCDP. ATP + dCMP <=> ADP + dCDP (R01665, EC 2.7.4.25). Catalysed by CMP/dCMP kinase: MJ_0656.
* 2'-Deoxy-5-hydroxymethylcytidine-5'-diphosphate => 2'-Deoxy-5-hydroxymethylcytidine-5'-triphosphate. 2'-Deoxy-5-hydroxymethylcytidine-5'-diphosphate + ATP <=> 2'-Deoxy-5-hydroxymethylcytidine-5'-triphosphate + ADP (R00139, EC 2.7.4.6). Catalysed by nucleoside-diphosphate kinase: MJ_1265.
* dCTP => dUMP. dCTP + 2 H2O <=> dUMP + Diphosphate + Ammonia (R07307, EC 3.5.4.30). Catalysed by dCTP deaminase (dUMP-forming): MJ_0430.
* CTP => dCTP. CTP + Formate <=> dCTP + CO2 + H2O (R11636, EC 1.1.98.6). Catalysed by ribonucleoside-triphosphate reductase (formate): MJ_0832.
* 3'-UMP => Uridine. 3'-UMP + H2O <=> Uridine + Orthophosphate (R01877, EC 3.1.3.6). Catalysed by 5'/3'-nucleotidase: MJ_0559.
* 3'-CMP => Cytidine. 3'-CMP + H2O <=> Cytidine + Orthophosphate (R02370, EC 3.1.3.6). Catalysed by 5'/3'-nucleotidase: MJ_0559.

Compounds on the reference map, across all species:
UDP; DNA; RNA; CMP; CTP; L-Glutamine; UTP; Urea; beta-Alanine; UMP; Uracil; CDP; 5-Phospho-alpha-D-ribose 1-diphosphate; Carbamoyl phosphate; Thymine; Thymidine; 3-Oxopropanoate; dCMP; Orotate; Uridine; (S)-Dihydroorotate; dTDP; dTMP; dUMP; Cytosine; Malonate; 5,6-Dihydrouracil; N-Carbamoyl-L-aspartate; dCTP; dTTP; dUTP; Cytidine; Deoxyuridine; 2-Deoxy-D-ribose 1-phosphate; dCDP; Barbiturate; Deoxycytidine; 3',5'-Cyclic CMP; 3-Hydroxypropanoate; Orotidine 5'-phosphate; Pseudouridine 5'-phosphate; (R)-3-Amino-2-methylpropanoate; dUDP; 3'-UMP; Carbamate; Pseudouridine; Methylmalonate; 2',3'-Cyclic CMP; 2',3'-Cyclic UMP; 5-Methylcytosine; 3-Ureidopropionate; 5-Hydroxymethyldeoxycytidylate; 5-Methylbarbiturate; 3'-CMP; P1,P4-Bis(5'-uridyl) tetraphosphate; 2'-Deoxy-5-hydroxymethylcytidine-5'-diphosphate; 2'-Deoxy-5-hydroxymethylcytidine-5'-triphosphate; 3-Oxo-3-ureidopropanoate; (Z)-3-Ureidoacrylate peracid; (Z)-3-Peroxyaminoacrylate; Aminoacrylate; Ureidoacrylate; 3-Oxo-3-ureidoisobutyrate; (R)-5,6-Dihydrothymine; (R)-3-Ureidoisobutyrate; 3',5'-Cyclic UMP

Modules complete in this genome:
* De novo pyrimidine biosynthesis, glutamine (+ PRPP) => UMP (M00051)
* Pyrimidine ribonucleotide biosynthesis, UMP => UDP/UTP,CDP/CTP (M00052)
* Pentose bisphosphate pathway (nucleoside degradation), archaea, nucleoside/NMP => 3-PGA/glycerone phosphate (M00968)

Related pathways:
* Pentose phosphate pathway; Arginine biosynthesis; Alanine, aspartate and glutamate metabolism; Valine, leucine and isoleucine degradation; beta-Alanine metabolism
